# Acarbose and validamycin biosynthesis - Moritella marina
KEGG pathway mmaa00525
Organism: Moritella marina (Prokaryotes > Bacteria > other Gammaproteobacteria > Moritella)
The steps and any description are KEGG's general ones. This genome's genes are matched to them by orthology.
Class: Metabolism > Biosynthesis of other secondary metabolites

## Reactions
- D-Glucose 1-phosphate => dTDP-glucose. dTTP + D-Glucose 1-phosphate <=> Diphosphate + dTDP-glucose (R02328, EC 2.7.7.24). Catalysed by glucose-1-phosphate thymidylyltransferase: rfbA (FR932_09085).
- dTDP-glucose => dTDP-4-oxo-6-deoxy-D-glucose. dTDP-glucose <=> dTDP-4-oxo-6-deoxy-D-glucose + H2O (R06513, EC 4.2.1.46). Catalysed by dTDP-glucose 4,6-dehydratase: rfbB (FR932_09090).

## Compounds on the reference map, across all species
D-Glucose 1-phosphate; dTDP-glucose; dTDP-4-amino-4,6-dideoxy-D-glucose; Acarbose; dTDP-4-oxo-6-deoxy-D-glucose; Validamycin A; 2-epi-5-epi-Valiolone; 2-epi-5-epi-Valiolone 7-phosphate; 5-epi-Valiolone 7-phosphate; 5-epi-Valiolone; 2-Keto-5-epi-valiolone; Valienone; Valienone 7-phosphate; Salbostatin; Cetoniacytone A; Validoxylamine A; alpha-D-Sedoheptulopyranose 7-phosphate; Acarbose 7IV-phosphate; 5-epi-Valiolol 7-phosphate; 1-epi-Valienol 7-phosphate; 1,7-Diphospho-1-epi-valienol; NDP-1-epi-valienol 7-phosphate; dTDP-acarviose-7-phosphate; 1-epi-Valienol 1-phosphate; NDP-1-epi-valienol; Salbostatin 6'-phosphate; Validamine 7-phosphate; Validone 7-phosphate; Validoxylamine A 7'-phosphate; 2-Amino-5-epi-valiolone; 2-Aminovalienone; Cetoniacytone B; Validamycin B; Valienol 1-phosphate; GDP-valienol; Valienol 7-phosphate

## Related pathways
- Pentose phosphate pathway; Amino sugar and nucleotide sugar metabolism
